A KEGG organism pathway
Organism: Panthera tigris altaica (Amur tiger) (Eukaryotes > Animals > Mammals > Carnivora)
Projected from a reference pathway through KEGG orthologs, so not all of it need apply to this organism.

[Interactions and regulation (reference wiring, genes placed by orthology)]
  WNT1 group (WNT1, WNT2, WNT2B, WNT3A, WNT3, WNT5B, WNT5A, WNT7A, WNT8B, WNT8A, WNT9A, WNT9B, WNT10A, WNT10B, WNT11, WNT16) activates FZD7 group (FZD7, FZD1, FZD2, FZD3, FZD4, FZD6, FZD10, FZD9).
  FZD7 group activates DVL3/DVL1/DVL2.
  DVL3/DVL1/DVL2 inhibits GSK3B.
  The complex of GSK3B + AXIN1/AXIN2 + APC inhibits CTNNB1.
  The complex of PARD6B/PARD6A + PRKCI/102960685 [PRKCZ]/102960973 [PRKCZ] + CDC42 + PARD3 binds the complex of MAGI1 + PTEN.
  UBE3A inhibits the complex of PATJ + MPP5, the complex of MAGI1 + PTEN and the complex of SCRIB + DLG1/DLG2/DLG3 + LLGL1/LLGL2.
  TLR3 activates TICAM1.
  TICAM1 activates TRAF3.
  TRAF3 activates the complex of IKBKE + TBK1.
  The complex of IKBKE + TBK1 activates IRF3.
  IRF3 induces expression of IFNB1.
  UBE3A activates CTNNB1.
  CTNNB1 binds TERT.
  TERT binds TCF7/TCF7L1/TCF7L2.
  EP300/CREBBP activates TP53.
  TADA3 activates TP53.
  VWF group (VWF, THBS1, THBS4, THBS2, THBS3, COMP, FN1, COL1A1, COL1A2, COL2A1, COL4A6, COL4A5, COL4A4, COL4A3, COL4A2, COL4A1, COL6A3, COL6A5, COL6A6, COL6A1, COL6A2, COL9A3, COL9A2, COL9A1, LAMA2, LAMA1, LAMA3, LAMA4, LAMB1, LAMB2, LAMB3, LAMB4, LAMC1, LAMC2, LAMC3, CHAD, RELN, SPP1, VTN, TNN, TNC, TNR, IBSP, 102950795 [COL6A], 102971740 [TN]) activates the complex of ITGA1 group (ITGA1, ITGA2, ITGA2B, ITGA3, ITGA4, ITGA5, ITGA6, ITGA7, ITGA8, ITGA9, ITGA10, ITGA11, ITGAV) + ITGB1 group (ITGB1, ITGB3, ITGB4, ITGB5, ITGB6, ITGB7, ITGB8) + PTK2.
  TNF activates TNFRSF1A.
  FASLG activates FAS.
  PTK2 activates PXN.
  CASP8 activates CASP3.
  PTEN inhibits Phosphatidylinositol-3,4,5-trisphosphate.
  Phosphatidylinositol-3,4,5-trisphosphate activates AKT3/AKT2.
  AKT3/AKT2 inhibits the complex of TSC1 + TSC2 and FOXO1.
  AKT3/AKT2 inhibits BAD and GSK3B by phosphorylation.
  AKT3/AKT2 activates IKBKG/CHUK/IKBKB and MDM2 by phosphorylation.
  AKT3/AKT2 indirectly activates VEGFA.
  The complex of TSC1 + TSC2 inhibits RHEB.
  RHEB activates MTOR.
  MTOR activates RPS6KB2/RPS6KB1 by phosphorylation.
  MTOR inhibits EIF4EBP1 by phosphorylation.
  IKBKG/CHUK/IKBKB indirectly activates NFKB1/RELA.
  GSK3B inhibits CCND1 by phosphorylation.
  FOXO1 induces expression of CDKN1B and CDKN1A.
  CDKN1A inhibits the complex of CDK2 + CCNE2/CCNE1.
  The complex of CDK2 + CCNE2/CCNE1 activates RB1/RBL1/RBL2.
  RB1/RBL1/RBL2 dissociates from E2F1.
  E2F1 induces expression of CCNA2/CCNA1 and CCNE2/CCNE1.
  CDKN1B inhibits the complex of CDK4/CDK6 + CCND1/CCND2/CCND3 and the complex of CDK2 + CCNE2/CCNE1.
  The complex of CDK4/CDK6 + CCND1/CCND2/CCND3 activates RB1/RBL1/RBL2.
  MDM2 inhibits TP53.
  UBE3A inhibits the complex of TSC1 + TSC2 by phosphorylation.
  PPP2CA group (PPP2CA, PPP2CB, PPP2R1A, PPP2R1B, PPP2R2D, PPP2R2B, PPP2R2A, PPP2R2C, PPP2R3C, PPP2R3A, PPP2R5E, PPP2R5A, PPP2R5B, PPP2R5C, PPP2R5D) inhibits AKT3/AKT2.
  UBE3A inhibits TP53.
  TP53 induces expression of CDKN1B and CDKN1A.
  PSMC1 activates RB1/RBL1/RBL2.
  PDGFRB activates PIK3CD group (PIK3CD, PIK3CA, PIK3CB, PIK3R3, PIK3R1, PIK3R2) and GRB2.
  PIK3CD group activates Phosphatidylinositol-3,4,5-trisphosphate.
  GRB2 activates SOS1/SOS2.
  SOS1/SOS2 activates HRAS/KRAS/NRAS.
  HRAS/KRAS/NRAS activates RAF1.
  RAF1 activates MAP2K1/MAP2K2 by phosphorylation.
  MAP2K1/MAP2K2 activates MAPK3/MAPK1 by phosphorylation.
  EGF activates EGFR.
  EGFR activates GRB2.
  EGFR induces expression of PTGS2.
  EGFR indirectly activates PIK3CD group.
  PTGS2 activates Prostaglandin E2.
  ATP6V1A group (ATP6V1A, ATP6V1B1, ATP6V1B2, ATP6V1C2, ATP6V1C1, ATP6V1D, ATP6V1E1, ATP6V1E2, ATP6V1F, ATP6V1G3, ATP6V1G1, ATP6V1G2, ATP6V1H, ATP6V0A4, ATP6V0A1, ATP6V0A2, ATP6V0D1, ATP6V0D2, ATP6V0E1, ATP6V0E2, ATP6V0C, ATP6V0B, ATP6AP1, 102951254 [ATPeV0C], 102949312 [ATPeV0B]) inhibits EGFR.
  UBE3A inhibits NFX1.
  NFX1 represses expression of TERT.
  The complex of HDAC2/HDAC1 + CHD4 inhibits IRF1.
  IRF1 induces expression of IFNB1.
  Prostaglandin E2 activates PTGER4.
  PTGER4 activates GNAS.
  GNAS indirectly activates 3',5'-Cyclic AMP.
  3',5'-Cyclic AMP activates PRKACA/PRKACB.
  PRKACA/PRKACB activates CREB1 group (CREB1, CREB3L2, CREB3L1, CREB3, CREB3L4, CREB3L3, CREB5).
  PRKACA/PRKACB inhibits BAX by phosphorylation.
  CREB1 group induces expression of PTGER4.
  IFNB1/102956750 [IFNA] activates the complex of IFNAR1 + IFNAR2.
  The complex of IFNAR1 + IFNAR2 activates STAT2.
  The complex of IFNAR1 + IFNAR2 binds JAK1 and TYK2.
  STAT2 binds STAT1.
  STAT1 binds STAT2.
  IRF9 binds the complex of STAT1 + STAT2.
  The complex of STAT1 + STAT2 induces expression of EIF2AK2, OASL/102957928 [OASL], MX2/MX1 and ISG15.
  JAG1 activates NOTCH2/NOTCH3/NOTCH4.
  RFNG/MFNG/LFNG inhibits NOTCH2/NOTCH3/NOTCH4.
  The complex of NFX1 + PSEN1 indirectly induces expression of NOTCH2/NOTCH3/NOTCH4.
  The complex of NOTCH2/NOTCH3/NOTCH4 + RBPJ/RBPJL + MAML3/MAML1/MAML2 induces expression of HES1/HES6/HES3 and HEY1/HEY2/HEYL.

[Genes]
  WNT2 (102954954): Wnt family member 2 [K00182]
  WNT2B (102963336): Wnt family member 2B [K00182]
  WNT3A (102950040): Wnt family member 3A [K00312]
  WNT3 (102962551): Wnt family member 3 [K00312]
  WNT5B (102958778): Wnt family member 5B [K00444]
  WNT5A (102965201): Wnt family member 5A [K00444]
  WNT7A (102972888): Wnt family member 7A [K00572]
  WNT8B (102956179): Wnt family member 8B [K00714]
  WNT8A (102966525): Wnt family member 8A [K00714]
  PKM (102958186): pyruvate kinase, muscle [K00873; EC 2.7.1.40]
  PIK3CD (102953082): phosphatidylinositol-4,5-bisphosphate 3-kinase catalytic subunit delta [K00922; EC 2.7.1.153]
  PIK3CA (102965070): phosphatidylinositol-4,5-bisphosphate 3-kinase catalytic subunit alpha [K00922; EC 2.7.1.153]
  PIK3CB (102972487): phosphatidylinositol-4,5-bisphosphate 3-kinase catalytic subunit beta [K00922; EC 2.7.1.153]
  WNT9A (102950323): Wnt family member 9A [K01064]
  WNT9B (102962257): Wnt family member 9B [K01064]
  PTEN (102972446): phosphatase and tensin homolog [K01110; EC 3.1.3.16, 3.1.3.48, 3.1.3.67]
  WNT10A (102956294): Wnt family member 10A [K01357]
  WNT10B (102961987): Wnt family member 10B [K01357]
  WNT11 (102971675): Wnt family member 11 [K01384]
  WNT16 (102959880): Wnt family member 16 [K01558]
  APC (102948725): APC, WNT signaling pathway regulator [K02085]
  CDK4 (102970281): cyclin dependent kinase 4 [K02089; EC 2.7.11.22]
  CDK6 (102967948): cyclin dependent kinase 6 [K02091; EC 2.7.11.22]
  CTNNB1 (102959570): catenin beta 1 [K02105]
  ATP6V1H (102954398): V-type H+-transporting ATPase subunit H [K02144]
  ATP6V1A (102953506): ATPase H+ transporting V1 subunit A [K02145; EC 7.1.2.2]
  ATP6V0D1 (102963306): V-type H+-transporting ATPase subunit d [K02146]
  ATP6V0D2 (102969069): V-type H+-transporting ATPase subunit d [K02146]
  ATP6V1B1 (102952642): V-type H+-transporting ATPase subunit B [K02147]
  ATP6V1B2 (102968426): V-type H+-transporting ATPase subunit B [K02147]
  ATP6V1C2 (102952239): V-type H+-transporting ATPase subunit C [K02148]
  ATP6V1C1 (102953353): V-type H+-transporting ATPase subunit C [K02148]
  ATP6V1D (102962304): V-type H+-transporting ATPase subunit D [K02149]
  ATP6V1E1 (102953832): V-type H+-transporting ATPase subunit E [K02150]
  ATP6V1E2 (102957768): V-type H+-transporting ATPase subunit E [K02150]
  ATP6V1F (102958331): V-type H+-transporting ATPase subunit F [K02151]
  ATP6V1G3 (102954631): V-type H+-transporting ATPase subunit G [K02152]
  ATP6V1G1 (102956051): V-type H+-transporting ATPase subunit G [K02152]
  ATP6V1G2 (102959480): V-type H+-transporting ATPase subunit G [K02152]
  ATP6V0E1 (102948828): V-type H+-transporting ATPase subunit e [K02153]
  ATP6V0E2 (102959799): V-type H+-transporting ATPase subunit e [K02153]
  ATP6V0A4 (102948629): V-type H+-transporting ATPase subunit a [K02154]
  ATP6V0A1 (102948736): V-type H+-transporting ATPase subunit a [K02154]
  ATP6V0A2 (102958914): V-type H+-transporting ATPase subunit a [K02154]
  102951254: V-type H+-transporting ATPase 16kDa proteolipid subunit [K02155]
  ATP6V0C (102959851): V-type H+-transporting ATPase 16kDa proteolipid subunit [K02155]
  AXIN1 (102951323): axin 1 [K02157]
  BAD (102956027): BCL2 associated agonist of cell death [K02158]
  BAX (102949153): BCL2 associated X, apoptosis regulator [K02159]
  CASP3 (102954729): caspase 3 [K02187; EC 3.4.22.56]
  CDK2 (102959572): cyclin dependent kinase 2 [K02206; EC 2.7.11.22]
  FZD2 (102962395): frizzled class receptor 2 [K02235]
  FZD3 (102961371): frizzled class receptor 3 [K02329]
  DVL3 (102954084): dishevelled segment polarity protein 3 [K02353]
  DVL1 (102957003): dishevelled segment polarity protein 1 [K02353]
  DVL2 (102967723): dishevelled segment polarity protein 2 [K02353]
  FZD4 (102952336): frizzled class receptor 4 [K02354]
  FZD6 (102953646): frizzled class receptor 6 [K02376]
  FZD7 (102948653): frizzled class receptor 7 [K02432]
  FZD1 (102968815): frizzled class receptor 1 [K02432]
  NFKB1 (102964232): nuclear factor kappa B subunit 1 [K02580]
  TCF7 (102957988): transcription factor 7 (T-cell specific, HMG-box) [K02620]
  PIK3R3 (102949853): phosphoinositide-3-kinase regulatory subunit 3 [K02649]
  PIK3R1 (102952993): phosphoinositide-3-kinase regulatory subunit 1 [K02649]
  PIK3R2 (102967709): phosphoinositide-3-kinase regulatory subunit 2 [K02649]
  HRAS (102952119): HRas proto-oncogene, GTPase [K02833]
  FZD10 (102953438): frizzled class receptor 10 [K02842]
  FZD9 (102970273): frizzled class receptor 9 [K02842]
  PSMC1 (102952413): proteasome 26S subunit, ATPase 1 [K03062]
  GSK3B (102961382): glycogen synthase kinase 3 beta [K03083; EC 2.7.11.26]
  SOS1 (102949403): SOS Ras/Rac guanine nucleotide exchange factor 1 [K03099]
  SOS2 (102950748): SOS Ras/Rho guanine nucleotide exchange factor 2 [K03099]
  TBP (102948730): TATA-box binding protein [K03120]
  TBPL2 (102951578): TATA-box binding protein like 2 [K03120]
  TBPL1 (102967012): TATA-box binding protein like 1 [K03120]
  TNF (102958919): tumor necrosis factor [K03156]
  TNFRSF1A (102956793): TNF receptor superfamily member 1A [K03158]
  TRADD (102968597): TNFRSF1A associated via death domain [K03171]
  TRAF3 (102952767): TNF receptor associated factor 3 [K03174]
  WNT1 (102962277): Wnt family member 1 [K03209]
  PPP2R1A (102951141): protein phosphatase 2 scaffold subunit Aalpha [K03456]
  PPP2R1B (102961543): protein phosphatase 2 scaffold subunit Abeta [K03456]
  102949312: V-type H+-transporting ATPase 21kDa proteolipid subunit [K03661]
  ATP6V0B (102965568): V-type H+-transporting ATPase 21kDa proteolipid subunit [K03661]
  ATP6AP1 (102958613): V-type H+-transporting ATPase S1 subunit [K03662]
  VWF (102965421): von Willebrand factor [K03900]
  PARD3 (102949054): par-3 family cell polarity regulator [K04237]
  PTGER4 (102957452): prostaglandin E receptor 4 [K04261]
  PRKACA (102948983): protein kinase cAMP-activated catalytic subunit alpha [K04345; EC 2.7.11.11]
  PRKACB (102972158): protein kinase cAMP-activated catalytic subunit beta [K04345; EC 2.7.11.11]
  PPP2R2D (102949872): protein phosphatase 2 regulatory subunit Bdelta [K04354]
  PPP2R2B (102951261): protein phosphatase 2 regulatory subunit Bbeta [K04354]
  PPP2R2A (102952971): protein phosphatase 2 regulatory subunit Balpha [K04354]
  PPP2R2C (102970289): protein phosphatase 2 regulatory subunit Bgamma [K04354]
  EGF (102959656): epidermal growth factor [K04357]
  EGFR (102967370): epidermal growth factor receptor [K04361; EC 2.7.10.1]
  GRB2 (102970459): growth factor receptor bound protein 2 [K04364]
  RAF1 (102955852): Raf-1 proto-oncogene, serine/threonine kinase [K04366; EC 2.7.11.1]
  MAP2K1 (102969757): mitogen-activated protein kinase kinase 1 [K04368; EC 2.7.12.2]
  MAP2K2 (102956808): mitogen-activated protein kinase kinase 2 [K04369; EC 2.7.12.2]
  MAPK3 (102960964): mitogen-activated protein kinase 3 [K04371; EC 2.7.11.24]
  MAPK1 (102964841): mitogen-activated protein kinase 1 [K04371; EC 2.7.11.24]
  PPP2CA (102954008): protein phosphatase 2 catalytic subunit alpha [K04382; EC 3.1.3.16]
  PPP2CB (102956715): protein phosphatase 2 catalytic subunit beta [K04382; EC 3.1.3.16]
  AXIN2 (102967280): axin 2 [K04385]
  FASLG (102953222): Fas ligand [K04389]
  FAS (102958442): Fas cell surface death receptor [K04390]
  CDC42 (102973021): cell division cycle 42 [K04393]
  CASP8 (102962460): caspase 8 [K04398; EC 3.4.22.61]
  TP53 (102962571): tumor protein p53 [K04451]
  AKT3 (102952603): AKT serine/threonine kinase 3 [K04456; EC 2.7.11.1]
  AKT2 (102954757): AKT serine/threonine kinase 2 [K04456; EC 2.7.11.1]
  CHUK (102949289): conserved helix-loop-helix ubiquitous kinase [K04467; EC 2.7.11.10]
  TCF7L1 (102958078): transcription factor 7 like 1 [K04490]
  TCF7L2 (102961321): transcription factor 7 like 2 [K04491]
  EP300 (102953207): E1A binding protein p300 [K04498; EC 2.3.1.48]
  CREBBP (102968704): CREB binding protein [K04498; EC 2.3.1.48]
  CCND1 (102959906): cyclin D1 [K04503]
  PSEN1 (102966511): presenilin 1 [K04505; EC 3.4.23.-]
  GNAS (102964541): GNAS complex locus [K04632]
  THBS4 (102961939): thrombospondin 4 [K04659]
  THBS2 (102970054): thrombospondin 2 [K04659]
  THBS3 (102970726): thrombospondin 3 [K04659]
  COMP (102971808): cartilage oligomeric matrix protein [K04659]
  RBL1 (102968045): RB transcriptional corepressor like 1 [K04681]
  RPS6KB2 (102950850): ribosomal protein S6 kinase B2 [K04688; EC 2.7.11.1]
  RPS6KB1 (102960736): ribosomal protein S6 kinase B1 [K04688; EC 2.7.11.1]
  IRF9 (102955306): interferon regulatory factor 9 [K04693]
  ATM (102958898): ATM serine/threonine kinase [K04728; EC 2.7.11.1]
  RELA (102951132): RELA proto-oncogene, NF-kB subunit [K04735]
  PDGFRB (102954207): platelet derived growth factor receptor beta [K05089; EC 2.7.10.1]
  IFNAR1 (102955444): interferon alpha and beta receptor subunit 1 [K05130]
  IFNAR2 (102954859): interferon alpha and beta receptor subunit 2 [K05131]
  TLR3 (102972168): toll like receptor 3 [K05401]
  TBK1 (102960158): TANK binding kinase 1 [K05410; EC 2.7.11.10]
  IRF3 (102956602): interferon regulatory factor 3 [K05411]
  102956750: interferon alpha-2-like [K05414]
  IFNB1 (102960421): interferon beta 1 [K05415]
  VEGFA (102954556): vascular endothelial growth factor A [K05448]
  MAGI1 (102963813): membrane associated guanylate kinase, WW and PDZ domain containing 1 [K05631]
  LAMC1 (102970302): laminin subunit gamma 1 [K05635]
  LAMB1 (102962439): laminin subunit beta 1 [K05636]
  LAMA2 (102950444): laminin subunit alpha 2 [K05637]
  LAMA1 (102969465): laminin subunit alpha 1 [K05637]
  FN1 (102970250): fibronectin 1 [K05717]
  ITGB1 (102967350): integrin subunit beta 1 [K05719]
  PTK2 (102953254): protein tyrosine kinase 2 [K05725; EC 2.7.10.2]
  PXN (102953161): paxillin [K05760]
  TICAM1 (102951327): toll like receptor adaptor molecule 1 [K05842]
  CREB1 (102971333): cAMP responsive element binding protein 1 [K05870]
  RFNG (102956076): RFNG O-fucosylpeptide 3-beta-N-acetylglucosaminyltransferase [K05948; EC 2.4.1.222]
  MFNG (102961069): MFNG O-fucosylpeptide 3-beta-N-acetylglucosaminyltransferase [K05948; EC 2.4.1.222]
  LFNG (102962200): LFNG O-fucosylpeptide 3-beta-N-acetylglucosaminyltransferase [K05948; EC 2.4.1.222]
  JAG1 (102963021): jagged 1 [K06052]
  RBPJ (102954301): recombination signal binding protein for immunoglobulin kappa J region [K06053]
  RBPJL (102955590): recombination signal binding protein for immunoglobulin kappa J region like [K06053]
  HES1 (102955935): hes family bHLH transcription factor 1 [K06054]
  MAML3 (102952850): mastermind [K06061]
  MAML1 (102954173): mastermind [K06061]
  MAML2 (102958059): mastermind [K06061]
  HDAC2 (102952507): histone deacetylase 2 [K06067; EC 3.5.1.98]
  HDAC1 (102968123): histone deacetylase 1 [K06067; EC 3.5.1.98]
  PRKCI (102958797): protein kinase C iota [K06069; EC 2.7.11.13]
  MPP5 (102962597): membrane palmitoylated protein 5 [K06091]
  PATJ (102967151): PATJ, crumbs cell polarity complex component [K06092]
  PARD6B (102950652): par-6 family cell polarity regulator beta [K06093]
  PARD6A (102966585): par-6 family cell polarity regulator alpha [K06093]
  LLGL1 (102966253): LLGL1, scribble cell polarity complex component [K06094]
  LLGL2 (102971041): LLGL2, scribble cell polarity complex component [K06094]
  COL1A1 (102967512): collagen type I alpha 1 chain [K06236]
  COL1A2 (102971076): collagen type I alpha 2 chain [K06236]
  COL4A6 (102951304): collagen type IV alpha 6 chain [K06237]
  COL4A5 (102951890): collagen type IV alpha 5 chain [K06237]
  COL4A4 (102962233): collagen type IV alpha 4 chain [K06237]
  COL4A3 (102965883): collagen type IV alpha 3 chain [K06237]
  COL4A2 (102965922): collagen type IV alpha 2 chain [K06237]
  COL4A1 (102966202): collagen type IV alpha 1 chain [K06237]
  COL6A3 (102949405): collagen type VI alpha 3 chain [K06238]
  102950795: collagen alpha-4(VI) chain-like [K06238]
  COL6A5 (102954671): collagen type VI alpha 5 chain [K06238]
  COL6A6 (102955253): collagen type VI alpha 6 chain [K06238]
  COL6A1 (102965155): collagen type VI alpha 1 chain [K06238]
  COL6A2 (102965452): collagen type VI alpha 2 chain [K06238]
  LAMA3 (102956725): laminin subunit alpha 3 [K06240]
  LAMA4 (102953957): laminin subunit alpha 4 [K06241]
  LAMB2 (102950017): laminin subunit beta 2 [K06243]
  LAMB3 (102966519): laminin subunit beta 3 [K06244]
  LAMB4 (102953694): laminin subunit beta 4 [K06245]
  LAMC2 (102966330): laminin subunit gamma 2 [K06246]
  LAMC3 (102961184): laminin subunit gamma 3 [K06247]
  CHAD (107180075): chondroadherin [K06248]
  RELN (102959297): reelin [K06249; EC 3.4.21.-]
  SPP1 (102951907): secreted phosphoprotein 1 [K06250]
  VTN (102951541): vitronectin [K06251]
  TNN (102957683): tenascin N [K06252]
  TNC (102961256): tenascin C [K06252]
  TNR (102970818): tenascin R [K06252]
  102971740: tenascin-X-like [K06252]
  IBSP (102952675): integrin binding sialoprotein [K06253]
  ITGA2B (102951724): integrin subunit alpha 2b [K06476]
  ITGA1 (102959454): integrin subunit alpha 1 [K06480]
  ITGA2 (102958888): integrin subunit alpha 2 [K06481]
  ITGA3 (102966946): integrin subunit alpha 3 [K06482]
  ITGA4 (102966166): integrin subunit alpha 4 [K06483]
  ITGA5 (102959936): integrin subunit alpha 5 [K06484]
  ITGA6 (102963994): integrin subunit alpha 6 [K06485]
  ITGAV (102972745): integrin subunit alpha V [K06487]
  ITGB3 (102963673): integrin subunit beta 3 [K06493]
  ITGB4 (102948858): integrin subunit beta 4 [K06525]
  ITGA7 (102954733): integrin subunit alpha 7 [K06583]
  ITGA8 (102963555): integrin subunit alpha 8 [K06584]
  ITGA9 (102953513): integrin subunit alpha 9 [K06585]
  ITGA10 (102962579): integrin subunit alpha 10 [K06586]
  ITGA11 (102964245): integrin subunit alpha 11 [K06587]
  ITGB5 (102969248): integrin subunit beta 5 [K06588]
  ITGB6 (102949682): integrin subunit beta 6 [K06589]
  ITGB7 (102956549): integrin subunit beta 7 [K06590]
  ITGB8 (102970624): integrin subunit beta 8 [K06591]
  RB1 (102952365): RB transcriptional corepressor 1 [K06618]
  CDKN1B (102965656): cyclin dependent kinase inhibitor 1B [K06624]
  CDKN1A (102964051): cyclin dependent kinase inhibitor 1A [K06625]
  CCNE2 (102955833): cyclin E2 [K06626]
  CCNE1 (102966425): cyclin E1 [K06626]
  CCNA2 (102970341): cyclin A2 [K06627]
  CCNA1 (102970677): cyclin A1 [K06627]
  ATR (102972858): ATR serine/threonine kinase [K06640; EC 2.7.11.1]
  MDM2 (102965880): MDM2 proto-oncogene [K06643; EC 2.3.2.27]
  102958279: class I histocompatibility antigen, Gogo-B*0101 alpha chain-like [K06751]
  102959211: H-2 class I histocompatibility antigen, Q10 alpha chain-like [K06751]
  102961195: HLA class I histocompatibility antigen, A-11 alpha chain-like [K06751]
  102965588: class I histocompatibility antigen, Gogo-B*0103 alpha chain-like [K06751]
  102965871: DLA class I histocompatibility antigen, A9/A9 alpha chain-like [K06751]
  102970351: class I histocompatibility antigen, Gogo-B*0101 alpha chain-like [K06751]
  102970631: DLA class I histocompatibility antigen, A9/A9 alpha chain-like [K06751]
  FOXO1 (102969147): forkhead box O1 [K07201]
  MTOR (102967196): mechanistic target of rapamycin [K07203; EC 2.7.11.1]
  EIF4EBP1 (102961839): eukaryotic translation initiation factor 4E binding protein 1 [K07205]
  TSC1 (102953770): tuberous sclerosis 1 [K07206]
  TSC2 (102956176): tuberous sclerosis 2 [K07207]
  RHEB (102970146): Ras homolog enriched in brain [K07208]
  IKBKB (102963734): inhibitor of nuclear factor kappa B kinase subunit beta [K07209; EC 2.7.11.10]
  IKBKG (102967956): inhibitor of nuclear factor kappa B kinase subunit gamma [K07210]
  IKBKE (102963614): inhibitor of nuclear factor kappa B kinase subunit epsilon [K07211; EC 2.7.11.10]
  KRAS (102957350): KRAS proto-oncogene, GTPase [K07827]
  NRAS (102952980): neuroblastoma RAS viral oncogene homolog [K07828]
  COL9A3 (102958473): collagen type IX alpha 3 chain [K08131]
  COL9A2 (102961364): collagen type IX alpha 2 chain [K08131]
  COL9A1 (107180364): collagen type IX alpha 1 chain [K08131]
  CSNK1A1 (102949834): casein kinase 1 alpha 1 [K08957; EC 2.7.11.1]
  CREB5 (102972337): cAMP responsive element binding protein 5 [K09047]
  CREB3L2 (102949496): cAMP responsive element binding protein 3 like 2 [K09048]
  CREB3L1 (102949885): cAMP responsive element binding protein 3 like 1 [K09048]
  CREB3 (102950730): cAMP responsive element binding protein 3 [K09048]
  CREB3L4 (102954009): cAMP responsive element binding protein 3 like 4 [K09048]
  CREB3L3 (102956516): cAMP responsive element binding protein 3 like 3 [K09048]
  HES6 (102953802): hes family bHLH transcription factor 6 [K09087]
  HES3 (102972439): hes family bHLH transcription factor 3 [K09088]
  HEY1 (102959515): hes related family bHLH transcription factor with YRPW motif 1 [K09091]
  HEY2 (102962900): hes related family bHLH transcription factor with YRPW motif 2 [K09091]
  HEYL (102965569): hes related family bHLH transcription factor with YRPW motif-like [K09091]
  IRF1 (102964641): interferon regulatory factor 1 [K09444]
  CCND2 (102970259): cyclin D2 [K10151]
  CCND3 (102970915): cyclin D3 [K10152]
  TUBG1 (102960456): tubulin gamma 1 [K10389]
  TUBG2 (102960741): tubulin gamma-2 chain [K10389]
  UBE3A (102955229): ubiquitin protein ligase E3A [K10587; EC 2.3.2.26]
  UBR4 (102960529): ubiquitin protein ligase E3 component n-recognin 4 [K10691; EC 2.3.2.27]
  TERT (102971944): telomerase reverse transcriptase [K11126; EC 2.7.7.49]
  JAK1 (102960189): Janus kinase 1 [K11217; EC 2.7.10.2]
  TYK2 (102953204): tyrosine kinase 2 [K11219; EC 2.7.10.2]
  STAT1 (102953174): signal transducer and activator of transcription 1 [K11220]
  STAT2 (102967399): signal transducer and activator of transcription 2 [K11221]
  TADA3 (102969624): transcriptional adaptor 3 [K11315]
  PPP2R3C (102956705): protein phosphatase 2 regulatory subunit B''gamma [K11583]
  PPP2R3A (102964542): protein phosphatase 2 regulatory subunit B''alpha [K11583]
  PPP2R5E (102949460): protein phosphatase 2 regulatory subunit B'epsilon [K11584]
  PPP2R5A (102951047): protein phosphatase 2 regulatory subunit B'alpha [K11584]
  PPP2R5B (102952197): protein phosphatase 2 regulatory subunit B'beta [K11584]
  PPP2R5C (102954989): protein phosphatase 2 regulatory subunit B'gamma [K11584]
  PPP2R5D (102959589): protein phosphatase 2 regulatory subunit B'delta [K11584]
  CHD4 (102959414): chromodomain helicase DNA binding protein 4 [K11643; EC 5.6.2.-]
  PTGS2 (102948685): prostaglandin-endoperoxide synthase 2 [K11987; EC 1.14.99.1]
  DLG2 (102972156): discs large MAGUK scaffold protein 2 [K12075]
  DLG1 (102971040): discs large MAGUK scaffold protein 1 [K12076]
  ISG15 (102971262): ISG15 ubiquitin-like modifier [K12159]
  NFX1 (102948679): nuclear transcription factor, X-box binding 1 [K12236]
  SLC9A3R1 (102964746): SLC9A3 regulator 1 [K13365]
  BCAP31 (102963246): B-cell receptor-associated protein 31 [K14009]
  BAK1 (102970767): BCL2 antagonist/killer 1 [K14021]
  OASL (102957628): 2'-5'-oligoadenylate synthase-like protein [K14608]
  102957928: 2'-5'-oligoadenylate synthase-like protein [K14608]
  MX2 (102956399): interferon-induced GTP-binding protein Mx2 [K14754]
  MX1 (102971334): interferon-induced GTP-binding protein Mx1 [K14754]
  SCRIB (102957139): scribbled planar cell polarity protein [K16175]
  EIF2AK2 (102951575): eukaryotic translation initiation factor 2 alpha kinase 2 [K16195; EC 2.7.11.1]
  RBL2 (102970305): RB transcriptional corepressor like 2 [K16332]
  THBS1 (102969748): thrombospondin 1 [K16857]
  E2F1 (102963506): E2F transcription factor 1 [K17454]
  102960685: protein kinase C zeta type-like [K18952; EC 2.7.11.13]
  102960973: protein kinase C zeta type [K18952; EC 2.7.11.13]
  COL2A1 (102956312): collagen type II alpha 1 chain [K19719]
  NOTCH2 (102961729): notch 2 [K20994]
  NOTCH3 (102953716): notch 3 [K20995]
  NOTCH4 (102970846): notch 4 [K20996]
  DLG3 (102967577): discs large MAGUK scaffold protein 3 [K21098]

The pathway described above: Human papillomavirus infection - Panthera tigris altaica (Amur tiger)
KEGG pathway ptg05165
Class: Human Diseases > Infectious disease: viral
